# Arginine and proline metabolism - Ralstonia pseudosolanacearum GMI1000
KEGG pathway rso00330
Organism: Ralstonia pseudosolanacearum GMI1000 (Prokaryotes > Bacteria > Betaproteobacteria > Ralstonia)
Projected from a reference pathway through KEGG orthologs, so not all of it need apply to this organism.
Class: Metabolism > Amino acid metabolism

## Polyamine biosynthesis, arginine => agmatine => putrescine => spermidine (module M00133, complete in this genome)
Step 1: L-Arginine => Agmatine. L-Arginine <=> Agmatine + CO2 (R00566, EC 4.1.1.19). Catalysed by arginine decarboxylase: putative orn/lys/arg decarboxylase (RSc2365).
Step 2: Agmatine => Putrescine. Agmatine + H2O <=> Putrescine + Urea (R01157, EC 3.5.3.11). Catalysed by agmatinase: speB (RSp1578).
Step 3: New starting compound: S-Adenosyl-L-methionine => S-Adenosylmethioninamine. S-Adenosyl-L-methionine + H+ <=> S-Adenosylmethioninamine + CO2 (R00178, EC 4.1.1.50). Catalysed by S-adenosylmethionine decarboxylase: RSp1293.
Step 4: S-Adenosylmethioninamine + Putrescine => Spermidine. S-Adenosylmethioninamine + Putrescine <=> 5'-Methylthioadenosine + Spermidine (R01920, EC 2.5.1.16). Catalysed by spermidine synthase: speE2 (RSp1306), speE1 (RSp1337).

## Proline biosynthesis, glutamate => proline (module M00015, complete in this genome)
Step 1: L-Glutamate => L-Glutamyl 5-phosphate. ATP + L-Glutamate <=> ADP + L-Glutamyl 5-phosphate (R00239, EC 2.7.2.11). Catalysed by glutamate 5-kinase: proB (RSc2819).
Step 2: L-Glutamyl 5-phosphate => L-Glutamate 5-semialdehyde. L-Glutamate 5-semialdehyde + Orthophosphate + NADP+ <=> L-Glutamyl 5-phosphate + NADPH + H+ (R03313, EC 1.2.1.41). Catalysed by glutamate-5-semialdehyde dehydrogenase: proA (RSc2741).
Step 3: L-Glutamate 5-semialdehyde <=> (S)-1-Pyrroline-5-carboxylate. L-Glutamate 5-semialdehyde <=> (S)-1-Pyrroline-5-carboxylate + H2O (R03314). Non-enzymatic.
Step 4: (S)-1-Pyrroline-5-carboxylate <=> L-Proline. L-Proline + NADP+ <=> (S)-1-Pyrroline-5-carboxylate + NADPH + H+ (R01251, EC 1.5.1.2). Catalysed by pyrroline-5-carboxylate reductase: proC (RSc2684).

## Proline degradation, proline => glutamate (module M00970, complete in this genome)
Step 1: L-Proline => (S)-1-Pyrroline-5-carboxylate. L-Proline + Quinone <=> (S)-1-Pyrroline-5-carboxylate + Hydroquinone (R01253, EC 1.5.5.2). Catalysed by RHH-type transcriptional regulator, proline utilization regulon repressor / proline dehydrogenase / delta 1-pyrroline-5-carboxylate dehydrogenase: putA (RSc3301).
Step 2: (S)-1-Pyrroline-5-carboxylate <=> L-Glutamate 5-semialdehyde. L-Glutamate 5-semialdehyde <=> (S)-1-Pyrroline-5-carboxylate + H2O (R03314). Non-enzymatic.
Step 3: L-Glutamate 5-semialdehyde => L-Glutamate. L-Glutamate 5-semialdehyde + NADP+ + H2O <=> L-Glutamate + NADPH + H+ (R13148, EC 1.2.1.88). Catalysed by RHH-type transcriptional regulator, proline utilization regulon repressor / proline dehydrogenase / delta 1-pyrroline-5-carboxylate dehydrogenase: putA.

## Proline metabolism (module M00972, partly present)
Step 1: L-Ornithine <=> L-Glutamate 5-semialdehyde. L-Ornithine + 2-Oxoglutarate <=> L-Glutamate 5-semialdehyde + L-Glutamate (R00667, EC 2.6.1.13). Catalysed by ornithine--oxo-acid transaminase: RSc0159.
Step 2: L-Glutamate 5-semialdehyde <=> (S)-1-Pyrroline-5-carboxylate. L-Glutamate 5-semialdehyde <=> (S)-1-Pyrroline-5-carboxylate + H2O (R03314). Non-enzymatic.
Step 3: (S)-1-Pyrroline-5-carboxylate <=> L-Proline. L-Proline + NAD+ <=> (S)-1-Pyrroline-5-carboxylate + NADH + H+ (R01248, EC 1.5.1.2). Catalysed by pyrroline-5-carboxylate reductase: proC. Alternatively: Reaction R01251 (proC), as in step 4 of module M00015.
Step 4: L-Proline => (S)-1-Pyrroline-5-carboxylate. Reaction R01253 (putA), as in step 1 of module M00970.

## Further reactions
- N4-Acetylaminobutanal => 4-Acetamidobutanoate. N4-Acetylaminobutanal + NAD+ + H2O <=> 4-Acetamidobutanoate + NADH + H+ (R05050, EC 1.2.1.3). Catalysed by aldehyde dehydrogenase (NAD+): RSc2350.
- gamma-Glutamyl-gamma-aminobutyraldehyde => 4-(L-gamma-Glutamylamino)butanoate. gamma-Glutamyl-gamma-aminobutyraldehyde + NAD+ + H2O <=> 4-(L-gamma-Glutamylamino)butanoate + NADH + H+ (R07417, EC 1.2.1.99). Catalysed by 4-(gamma-glutamylamino)butanal dehydrogenase: aldH (RSc2110).
- gamma-Glutamyl-gamma-aminobutyraldehyde => 4-(L-gamma-Glutamylamino)butanoate. gamma-Glutamyl-gamma-aminobutyraldehyde + NADP+ + H2O <=> 4-(L-gamma-Glutamylamino)butanoate + NADPH + H+ (R07418, EC 1.2.1.99). Catalysed by 4-(gamma-glutamylamino)butanal dehydrogenase: aldH.
- L-Arginine => L-Ornithine. L-Arginine + H2O <=> L-Ornithine + Urea (R00551, EC 3.5.3.1). Catalysed by arginase: RSc0158.
- 4-Aminobutyraldehyde => 4-Aminobutanoate. 4-Aminobutyraldehyde + NADP+ + H2O <=> 4-Aminobutanoate + NADPH + H+ (R01986, EC 1.2.1.3). Catalysed by aldehyde dehydrogenase (NAD+): RSc2350.
- 4-Aminobutyraldehyde => 4-Aminobutanoate. 4-Aminobutyraldehyde + NAD+ + H2O <=> 4-Aminobutanoate + NADH + H+ (R02549, EC 1.2.1.3). Catalysed by aldehyde dehydrogenase (NAD+): RSc2350.
- Creatinine => N-Methylhydantoin. Creatinine + H2O <=> N-Methylhydantoin + Ammonia (R02922, EC 3.5.4.21). Catalysed by cytosine/creatinine deaminase: codA (RSc1594).
- L-Glutamate 5-semialdehyde => L-Glutamate. L-Glutamate 5-semialdehyde + NAD+ + H2O <=> L-Glutamate + NADH + H+ (R00245, EC 1.2.1.88). Catalysed by RHH-type transcriptional regulator, proline utilization regulon repressor / proline dehydrogenase / delta 1-pyrroline-5-carboxylate dehydrogenase: putA.
- (S)-1-Pyrroline-5-carboxylate => L-Glutamate. (S)-1-Pyrroline-5-carboxylate + NAD+ + 2 H2O <=> L-Glutamate + NADH + H+ (R00707, EC 1.2.1.88). Catalysed by RHH-type transcriptional regulator, proline utilization regulon repressor / proline dehydrogenase / delta 1-pyrroline-5-carboxylate dehydrogenase: putA.
- L-Proline => Hydroxyproline. L-Proline + 2-Oxoglutarate + Oxygen <=> Hydroxyproline + Succinate + CO2 (R01252, EC 1.14.11.2). Catalysed by prolyl 4-hydroxylase: RSc2814.
- L-1-Pyrroline-3-hydroxy-5-carboxylate => Hydroxyproline. Hydroxyproline + NAD+ <=> L-1-Pyrroline-3-hydroxy-5-carboxylate + NADH + H+ (R03291, EC 1.5.1.2). Catalysed by pyrroline-5-carboxylate reductase: proC.
- L-1-Pyrroline-3-hydroxy-5-carboxylate => Hydroxyproline. Hydroxyproline + NADP+ <=> L-1-Pyrroline-3-hydroxy-5-carboxylate + NADPH + H+ (R03293, EC 1.5.1.2). Catalysed by pyrroline-5-carboxylate reductase: proC.
- L-4-Hydroxyglutamate semialdehyde => L-erythro-4-Hydroxyglutamate. L-erythro-4-Hydroxyglutamate + NADH + H+ <=> L-4-Hydroxyglutamate semialdehyde + NAD+ + H2O (R05051, EC 1.2.1.88). Catalysed by RHH-type transcriptional regulator, proline utilization regulon repressor / proline dehydrogenase / delta 1-pyrroline-5-carboxylate dehydrogenase: putA.
- L-erythro-4-Hydroxyglutamate => (4R)-4-Hydroxy-2-oxoglutarate. L-erythro-4-Hydroxyglutamate + 2-Oxoglutarate <=> (4R)-4-Hydroxy-2-oxoglutarate + L-Glutamate (R05052, EC 2.6.1.1). Catalysed by aspartate aminotransferase: aspC (RSc1096), aatA1 (RSp1232), aatA2 (RSp0943).
- L-erythro-4-Hydroxyglutamate => (4R)-4-Hydroxy-2-oxoglutarate. D-Aspartate + (4R)-4-Hydroxy-2-oxoglutarate <=> Oxaloacetate + L-erythro-4-Hydroxyglutamate (R05053, EC 2.6.1.21). Catalysed by D-alanine transaminase: RSp0714.
- L-1-Pyrroline-3-hydroxy-5-carboxylate => L-erythro-4-Hydroxyglutamate. L-1-Pyrroline-3-hydroxy-5-carboxylate + NAD+ + 2 H2O <=> L-erythro-4-Hydroxyglutamate + NADH + H+ (R04444, EC 1.2.1.88). Catalysed by RHH-type transcriptional regulator, proline utilization regulon repressor / proline dehydrogenase / delta 1-pyrroline-5-carboxylate dehydrogenase: putA.
- L-1-Pyrroline-3-hydroxy-5-carboxylate => L-erythro-4-Hydroxyglutamate. L-1-Pyrroline-3-hydroxy-5-carboxylate + NADP+ + 2 H2O <=> L-erythro-4-Hydroxyglutamate + NADPH + H+ (R04445, EC 1.2.1.88). Catalysed by RHH-type transcriptional regulator, proline utilization regulon repressor / proline dehydrogenase / delta 1-pyrroline-5-carboxylate dehydrogenase: putA.
- 1-Pyrroline-2-carboxylate => L-Proline. L-Proline + NAD+ <=> 1-Pyrroline-2-carboxylate + NADH + H+ (R01246, EC 1.5.1.1). Catalysed by 1-piperideine-2-carboxylate/1-pyrroline-2-carboxylate reductase [NAD(P)H]: RSc3352.
- 1-Pyrroline-2-carboxylate => L-Proline. L-Proline + NADP+ <=> 1-Pyrroline-2-carboxylate + NADPH + H+ (R01249, EC 1.5.1.1). Catalysed by 1-piperideine-2-carboxylate/1-pyrroline-2-carboxylate reductase [NAD(P)H]: RSc3352.
- L-Ornithine <=> L-Proline. L-Ornithine <=> L-Proline + Ammonia (R00671, EC 4.3.1.12). Catalysed by ornithine cyclodeaminase: RSp0483.
- Peptide => L-Proline. Peptide + H2O <=> L-Proline + Peptide (R00135, EC 3.4.11.5). Catalysed by proline iminopeptidase: RSp0196.

## Modules complete in this genome
- Polyamine biosynthesis, arginine => agmatine => putrescine => spermidine (M00133)
- Proline biosynthesis, glutamate => proline (M00015)
- Proline degradation, proline => glutamate (M00970)
